L-histidine biosynthesis in Oryza nivara

Class: Amino-acid biosynthesis. Proteins placed by automatic annotation (unreviewed entries).

Sub-pathway: L-histidine from 5-phospho-alpha-D-ribose 1-diphosphate
Step 1 of 9: ATP phosphoribosyltransferase (EC 2.4.2.17). Genes: ONIVA03G02320 (A0A0E0GGD7)
  1-(5-phospho-beta-D-ribosyl)-ATP + diphosphate = 5-phospho-alpha-D-ribose 1-diphosphate + ATP [RHEA:18473]
Step 3 of 9: phosphoribosyl-AMP cyclohydrolase (EC 3.5.4.19); phosphoribosyl-ATP diphosphatase (EC 3.6.1.31). Genes: ONIVA01G13520 (A0A0E0FK14)
  1-(5-phospho-beta-D-ribosyl)-5'-AMP + H2O = 1-(5-phospho-beta-D-ribosyl)-5-[(5-phospho-beta-D-ribosylamino)methylideneamino]imidazole-4-carboxamide [RHEA:20049]
  1-(5-phospho-beta-D-ribosyl)-ATP + H2O = 1-(5-phospho-beta-D-ribosyl)-5'-AMP + diphosphate + H(+) [RHEA:22828]
Step 4 of 9: 1-(5-phosphoribosyl)-5-[(5-phosphoribosylamino)methylideneamino]imidazole-4-carboxamide isomerase (EC 5.3.1.16). Genes: ONIVA05G16310 (A0A0E0HE66)
  1-(5-phospho-beta-D-ribosyl)-5-[(5-phospho-beta-D-ribosylamino)methylideneamino]imidazole-4-carboxamide = 5-[(5-phospho-1-deoxy-D-ribulos-1-ylimino)methylamino]-1-(5-phospho-beta-D-ribosyl)imidazole-4-carboxamide [RHEA:15469]
Step 5 of 9: imidazole glycerol-phosphate synthase (EC 4.3.2.10); glutaminase (EC 3.5.1.2). Genes: ONIVA03G11710 (A0A0E0GJW9)
  5-[(5-phospho-1-deoxy-D-ribulos-1-ylimino)methylamino]-1-(5-phospho-beta-D-ribosyl)imidazole-4-carboxamide + L-glutamine = D-erythro-1-(imidazol-4-yl)glycerol 3-phosphate + 5-amino-1-(5-phospho-beta-D-ribosyl)imidazole-4-carboxamide + L-glutamate + H(+) [RHEA:24793]
  L-glutamine + H2O = L-glutamate + NH4(+) [RHEA:15889]
Step 6 of 9: imidazoleglycerol-phosphate dehydratase (EC 4.2.1.19). Genes: ONIVA04G24460 (A0A0E0H610)
  D-erythro-1-(imidazol-4-yl)glycerol 3-phosphate = 3-(imidazol-4-yl)-2-oxopropyl phosphate + H2O [RHEA:11040]
Step 8 of 9: histidinol-phosphatase (EC 3.1.3.15). Genes: ONIVA07G04770 (A0A0E0HXQ8)
  L-histidinol phosphate + H2O = L-histidinol + phosphate [RHEA:14465]
Step 9 of 9: histidinol dehydrogenase (EC 1.1.1.23). Genes: ONIVA01G10920 (A0A0E0FJ38)
  L-histidinol + 2 NAD(+) + H2O = L-histidine + 2 NADH + 3 H(+) [RHEA:20641]
